# Benzoate degradation - Coprococcus sp. ART55/1
KEGG pathway coo00362
Organism: Coprococcus sp. ART55/1 (Prokaryotes > Bacteria > Clostridia > Coprococcus)
Derived from the reference map by orthology, which does not show that the pathway is active here.
Class: Metabolism > Xenobiotics biodegradation and metabolism

Reactions:
  4-Hydroxy-2-oxopentanoate => Acetaldehyde + Pyruvate. Acetaldehyde + Pyruvate <=> 4-Hydroxy-2-oxopentanoate (R00750, EC 4.1.3.39). Catalysed by 4-hydroxy 2-oxovalerate aldolase: CCU_13650.
  2-Carboxy-2,5-dihydro-5-oxofuran-2-acetate <=> 2-Oxo-2,3-dihydrofuran-5-acetate. 2-Carboxy-2,5-dihydro-5-oxofuran-2-acetate <=> 2-Oxo-2,3-dihydrofuran-5-acetate + CO2 (R03470, EC 4.1.1.44). Catalysed by 4-carboxymuconolactone decarboxylase: CCU_03840, CCU_04860.
  (S)-3-Hydroxybutanoyl-CoA => Acetoacetyl-CoA. (S)-3-Hydroxybutanoyl-CoA + NADP+ <=> Acetoacetyl-CoA + NADPH + H+ (R01976, EC 1.1.1.157). Catalysed by 3-hydroxybutyryl-CoA dehydrogenase: CCU_27770.
  Glutaconyl-1-CoA => Crotonoyl-CoA. Glutaconyl-1-CoA <=> Crotonoyl-CoA + CO2 (R03028, EC 1.3.8.6, 7.2.4.5). Catalysed by carboxybiotin decarboxylase: CCU_25780; glutaconyl-CoA/methylmalonyl-CoA decarboxylase subunit gamma: CCU_25770.
